MapMan bin: Cell wall organisation > cutin and suberin > cuticular lipid formation > alkane-forming pathway > CER1-CER3 alkane-forming complex > electron supply module > electron shuttle hemoprotein (Cyt-b5)
Species: Sequoiadendron giganteum
Database: MapMan bin assignment (PLAZA 5.0)
Identifier: 21.9.1.7.1.3.2
Parent bin: Cell wall organisation > cutin and suberin > cuticular lipid formation > alkane-forming pathway > CER1-CER3 alkane-forming complex > electron supply module

Genes assigned to this bin (5):
SEGI_11152, SEGI_31187, SEGI_35141, SEGI_12148, SEGI_12642
